Jasmonic acid biosynthesis

Organism: Oryza longistaminata
Source: Plant Reactome R-OLO-1119332; GO: jasmonic acid biosynthetic process (GO:0009695)

Inferred computationally, by protein orthology, from the curated rice pathway; names of forms and residue numbers follow that pathway's proteins.

Parent pathway: Hormone signaling, transport, and metabolism

Steps in order:

Step 1: Allene-oxide cyclase
12,13(S)-epoxylinolenate → 12-oxo-cis-10,15-phytodienoate
Location: cytosol
Enzyme or catalyst: KN539780.1_FG004, allene-oxide cyclase activity (EC 5.3.99.6)
Where:
  12,13(S)-epoxylinolenate = (9Z,13S,15Z)-12,13-epoxyoctadeca-9,11,15-trienoic acid
  12-oxo-cis-10,15-phytodienoate = (15Z)-12-oxophyto-10,15-dienoic acid
Leads to: step 2

Step 2: 12-oxophytodienoate reductase
NADPH + 12-oxo-cis-10,15-phytodienoate + H+ → NADP+ + 3-oxo-2-(cis-2'-pentenyl)-cyclopentane-1-octanoate
Location: cytosol
Enzyme or catalyst: KN540225.1_FG004, 12-oxophytodienoate reductase activity (EC 1.3.1.42)
Where:
  3-oxo-2-(cis-2'-pentenyl)-cyclopentane-1-octanoate = 8-[(1R,2R)-3-oxo-2-{(Z)-pent-2-en-1-yl}cyclopentyl]octanoic acid

Step 3: a phosphatidylcholine+H2O->a 1-acyl-2-lyso-glycerophosphocholine+linolenate
PC + H2O → 1-acylglycerophosphocholine + ALA
Location: cytosol
Enzyme or catalyst: KN538973.1_FG005, A2-type glycerophospholipase activity (EC 3.1.1.4)
Where:
  PC = 1,2-diacyl-sn-glycero-3-phosphocholine
  ALA = alpha-linolenic acid
Leads to: step 4

Step 4: O2+linolenate->13-HPOT
ALA + O2 → 13-HPOT
Location: cytosol
Enzyme or catalyst: Linoleate 13S-lipoxygenase., linoleate 13S-lipoxygenase activity (EC 1.13.11.12)
Where:
  13-HPOT = (9Z,11E,13S,15Z)-13-hydroperoxyoctadeca-9,11,15-trienoic acid
  Linoleate 13S-lipoxygenase. = any of KN538702.1_FG124, KN539807.1_FG007, KN538806.1_FG002, KN540204.1_FG002, KN539268.1_FG003

Participating genes (8): KN538702.1_FG124, KN538806.1_FG002, KN538973.1_FG005, KN539268.1_FG003, KN539780.1_FG004, KN539807.1_FG007, KN540204.1_FG002, KN540225.1_FG004